Arginine biosynthesis - Microbulbifer thermotolerans
KEGG pathway mthd00220
Organism: Microbulbifer thermotolerans (Prokaryotes > Bacteria > other Gammaproteobacteria > Microbulbifer)
Genes are placed on KEGG's reference pathway by orthology. The organism may not use every step.
Class: Metabolism > Amino acid metabolism

## Ornithine biosynthesis, glutamate => ornithine (module M00028, complete in this genome)
1. L-Glutamate => N-Acetyl-L-glutamate. Acetyl-CoA + L-Glutamate <=> CoA + N-Acetyl-L-glutamate (R00259, EC 2.3.1.1). Catalysed by glutamate N-acetyltransferase / amino-acid N-acetyltransferase: argJ (A3224_05270); amino-acid N-acetyltransferase: A3224_13980.
2. N-Acetyl-L-glutamate => N-Acetyl-L-glutamate 5-phosphate. ATP + N-Acetyl-L-glutamate <=> ADP + N-Acetyl-L-glutamate 5-phosphate (R02649, EC 2.7.2.8). Catalysed by acetylglutamate kinase: A3224_15840.
3. N-Acetyl-L-glutamate 5-phosphate => N-Acetyl-L-glutamate 5-semialdehyde. N-Acetyl-L-glutamate 5-semialdehyde + Orthophosphate + NADP+ <=> N-Acetyl-L-glutamate 5-phosphate + NADPH + H+ (R03443, EC 1.2.1.38). Catalysed by N-acetyl-gamma-glutamyl-phosphate reductase: A3224_02245.
4. N-Acetyl-L-glutamate 5-semialdehyde => N-Acetylornithine. N-Acetylornithine + 2-Oxoglutarate <=> N-Acetyl-L-glutamate 5-semialdehyde + L-Glutamate (R02283, EC 2.6.1.11). Catalysed by acetylornithine/N-succinyldiaminopimelate aminotransferase: A3224_05570.
5. N-Acetylornithine => L-Ornithine. N-Acetylornithine + H2O <=> Acetate + L-Ornithine (R00669, EC 3.5.1.16). Catalysed by acetylornithine deacetylase: A3224_13975. Alternatively: N-Acetylornithine + L-Glutamate <=> L-Ornithine + N-Acetyl-L-glutamate (R02282, EC 2.3.1.35). Catalysed by glutamate N-acetyltransferase / amino-acid N-acetyltransferase: argJ.

## Arginine biosynthesis, ornithine => arginine (module M00844, complete in this genome)
1. Carbamoyl phosphate + L-Ornithine => L-Citrulline. Carbamoyl phosphate + L-Ornithine <=> Orthophosphate + L-Citrulline (R01398, EC 2.1.3.3). Catalysed by ornithine carbamoyltransferase: A3224_05565.
2. L-Citrulline + L-Aspartate => N-(L-Arginino)succinate. ATP + L-Citrulline + L-Aspartate <=> AMP + Diphosphate + N-(L-Arginino)succinate (R01954, EC 6.3.4.5). Catalysed by argininosuccinate synthase: A3224_11095.
3. N-(L-Arginino)succinate => L-Arginine + Fumarate. N-(L-Arginino)succinate <=> Fumarate + L-Arginine (R01086, EC 4.3.2.1). Catalysed by argininosuccinate lyase: A3224_00870.

## Ornithine-ammonia cycle (module M00978, partly present)
1. Ammonia => L-Glutamine. ATP + L-Glutamate + Ammonia <=> ADP + Orthophosphate + L-Glutamine (R00253, EC 6.3.1.2). Catalysed by glutamine synthetase: glnA (A3224_15295), A3224_06790, A3224_07855.
2. L-Glutamine => Carbamoyl phosphate. 2 ATP + L-Glutamine + HCO3- + H2O <=> 2 ADP + Orthophosphate + L-Glutamate + Carbamoyl phosphate (R00575, EC 6.3.5.5). Catalysed by carbamoyl-phosphate synthase large subunit: carB (A3224_03635); carbamoyl-phosphate synthase small subunit: A3224_03630.
3. Carbamoyl phosphate => L-Citrulline. Reaction R01398 (A3224_05565), as in step 1 of module M00844.
4. L-Citrulline => N-(L-Arginino)succinate. Reaction R01954 (A3224_11095), as in step 2 of module M00844.
5. N-(L-Arginino)succinate => L-Arginine. Reaction R01086 (A3224_00870), as in step 3 of module M00844.
6. L-Arginine => CO2 + Ammonia. Reaction R13308. No gene is listed for this step.

## Further reactions
N-Acetyl-L-citrulline => L-Citrulline. N-Acetyl-L-citrulline + H2O <=> Acetate + L-Citrulline (R09107, EC 3.5.1.16). Catalysed by acetylornithine deacetylase: A3224_13975.
L-Glutamate <=> Ammonia. L-Glutamate + NAD+ + H2O <=> 2-Oxoglutarate + Ammonia + NADH + H+ (R00243, EC 1.4.1.2). Catalysed by glutamate dehydrogenase: A3224_08730.
L-Glutamine => Ammonia. L-Glutamine + H2O <=> L-Glutamate + Ammonia (R00256, EC 6.3.5.5). Catalysed by carbamoyl-phosphate synthase large subunit: carB; carbamoyl-phosphate synthase small subunit: A3224_03630.
Urea <=> Urea-1-carboxylate. ATP + Urea + HCO3- <=> ADP + Orthophosphate + Urea-1-carboxylate (R00774, EC 6.3.4.6). Catalysed by urea/guanidine carboxylase: A3224_09720.
Urea-1-carboxylate => CO2. Urea-1-carboxylate + H2O <=> 2 CO2 + 2 Ammonia (R00005, EC 3.5.1.54). Catalysed by allophanate hydrolase: A3224_09715.
2-Oxoglutarate => L-Glutamate. L-Alanine + 2-Oxoglutarate <=> Pyruvate + L-Glutamate (R00258, EC 2.6.1.2). Catalysed by alanine-synthesizing transaminase: A3224_09570.
2-Oxoglutarate => L-Glutamate. L-Aspartate + 2-Oxoglutarate <=> Oxaloacetate + L-Glutamate (R00355, EC 2.6.1.1). Catalysed by aspartate aminotransferase: A3224_07140.

## Modules complete in this genome
Ornithine biosynthesis, glutamate => ornithine (M00028)
Arginine biosynthesis, ornithine => arginine (M00844)
